Organism: Rattus norvegicus (translated from human by orthology)
Evidence: text mining, prediction, high-throughput screens or automatic expansion of pathway diagrams; not curated as such by hand

Text-mined or predicted regulation:
1. A6JJR8 acts on [this gene product] [NetworKIN; PMID 17570479]
2. Tp53 (Cellular tumor antigen p53) represses transcription of [this gene product] [ExTRI, GEREDB, RegNetwork, TRED, DoRothEA confidence D; PMID 12824889, 16942782, 17172872, 17196522, 17530187, 18025460, 18272192, 19128791, 19713765, 20840522, 23334421]
3. Cebpb (CCAAT/enhancer-binding protein beta) induces transcription of [this gene product] [ExTRI, GEREDB; PMID 11162569, 16120603, 19407981, 22722334]
4. Esr1 induces transcription of [this gene product] [GEREDB, PAZAR, DoRothEA confidence D; PMID 16326831, 18310301]
5. Hmga1 (High mobility group protein HMG-I/HMG-Y) represses transcription of [this gene product] [ExTRI, GEREDB; PMID 17877762, 23229232]
6. Myod1 induces transcription of [this gene product] [ExTRI, GEREDB; PMID 10523650, 11570822]
7. Rel represses transcription of [this gene product] [ExTRI, GEREDB; PMID 14627988, 15922711]
8. Fosb (Protein FosB) induces transcription of [this gene product] [GEREDB; PMID 7731685]
9. Foxm1 induces transcription of [this gene product] [GEREDB; PMID 20332230]
10. Hbp1 represses transcription of [this gene product] [TFactS, DoRothEA confidence D; PMID 16179914]
11. Hr induces transcription of [this gene product] [ExTRI; PMID 11268000]
12. Kat7 (Histone acetyltransferase KAT7) induces transcription of [this gene product] [ExTRI; PMID 12414652]
13. L3mbtl1 (Lethal(3)malignant brain tumor-like protein 1) induces transcription of [this gene product] [ExTRI; PMID 20592034]
14. Ncoa3 induces transcription of [this gene product] [ExTRI; PMID 16938873]
15. Rxra induces transcription of [this gene product] [GEREDB; PMID 20035057]
16. Ssrp1 (FACT complex subunit SSRP1) induces transcription of [this gene product] [ExTRI; PMID 16516150]
17. Transcription factors without a cited paper, each regulates transcription of [this gene product]: A0A8I5ZMQ8, Egr1, Ets1, Fos, Foxa1, Gata3, Hnf4a, Mitf, Tfap2c, Zfp263 [PAZAR, DoRothEA confidence D]; A6HL66, Grhl2, Nfyb, Relb, Terf2, Usf2, Znf143 [ReMap, DoRothEA confidence D]; Cebpd [RegNetwork, TRED, DoRothEA confidence D]

Target: Ccne1
Identifier: B1WC54